EMBL GEMs Streptomyces alboflavus MDJK44: Glycine and Serine Metabolism
Organism: Streptomyces alboflavus MDJK44
10 reactions and 16 genes.
The model file names no subsystems; reactions are grouped by the subsystem or pathway that their identifiers have in BiGG, VMH, KEGG or MetaCyc, so a group may be only a fragment of its pathway.

1. D-serine dehydrogenase
   NADP+ + D-Serine ⇌ 2-Aminomalonate semialdehyde + H+ + NADPH  (cytosol)
   Genes: WP_087885339.1

2. L-serine dehydrogenase, EC 1.1.1.276
   NADP+ + L-Serine ⇌ 2-Aminomalonate semialdehyde + H+ + NADPH  (cytosol)
   Genes: WP_087885339.1

3. Glycerate kinase, EC 2.7.1.31
   ATP + (R)-Glycerate → D-Glycerate 2-phosphate + ADP + H+  (cytosol)
   Genes: WP_087883756.1

4. Phosphoglycerate dehydrogenase, EC 1.1.1.95
   3-Phospho-D-glycerate + NAD+ → 3-Phosphohydroxypyruvate + H+ + NADH  (cytosol)
   Genes: WP_087882672.1 or WP_087885961.1

5. Phosphoserine transaminase, EC 2.6.1.52
   3-Phosphohydroxypyruvate + L-Glutamate → 2-Oxoglutarate + O-Phospho-L-serine  (cytosol)
   Genes: WP_087884611.1

6. Phosphoserine phosphatase (L-serine), EC 3.1.3.3
   H2O + O-Phospho-L-serine → Phosphate + L-Serine  (cytosol)
   Genes: OO63_RS30790 or WP_087887468.1

7. Glycine hydroxymethyltransferase, reversible, EC 2.1.2.1
   L-Serine + 5,6,7,8-Tetrahydrofolate ⇌ Glycine + H2O + 5,10-Methylenetetrahydrofolate  (cytosol)
   Genes: OO63_RS23150 or WP_087885590.1 or WP_087885935.1

8. Glycine C-acetyltransferase, EC 2.3.1.37
   Acetyl-CoA + Glycine ⇌ L-2-Amino-3-oxobutanoate + CoA  (cytosol)
   Genes: OO63_RS30395 or WP_087886643.1 or WP_087886672.1

9. L-serine deaminase, EC 4.3.1.19
   L-Serine → Ammonium + Pyruvate  (cytosol)
   Genes: ilvA or WP_087885934.1

10. L-threonine dehydrogenase, EC 1.1.1.103
   NAD+ + L-Threonine → L-2-Amino-3-oxobutanoate + H+ + NADH  (cytosol)
   Genes: WP_087883591.1

Genes: WP_087885339.1, OO63_RS23150, WP_087885590.1, WP_087885935.1, OO63_RS30395, WP_087886643.1, WP_087886672.1, WP_087883756.1, WP_087882672.1, WP_087885961.1, WP_087884611.1, OO63_RS30790, WP_087887468.1, ilvA, WP_087885934.1, WP_087883591.1